Vesicle trafficking > Golgi-ER retrograde trafficking > vesicle tethering > COG tethering complex > component COG5
Punica granatum, MapMan bin assignment (PLAZA 5.0)

Identifier: 22.2.3.1.5
Parent bin: Vesicle trafficking > Golgi-ER retrograde trafficking > vesicle tethering > COG tethering complex

Genes assigned to this bin (1):
- PGR042G0197
